L-phenylalanine degradation in Longimonas halophila

Class: Amino-acid degradation. Proteins placed by automatic annotation (unreviewed entries).

Other members. Genes: fahA (CRI93_07200, A0A2H3NQ94)
